A KEGG organism pathway
Organism: Acetobacter oryzoeni (Prokaryotes > Bacteria > Alphaproteobacteria > Acetobacter)
The steps and any description are KEGG's general ones. This genome's genes are matched to them by orthology.

[Reaction sequence 1 (genes listed for only part of it)]
Step 1: GTP => 2,5-Diamino-6-(5-phospho-D-ribosylamino)pyrimidin-4(3H)-one. GTP + 4 H2O <=> Formate + 2,5-Diamino-6-(5-phospho-D-ribosylamino)pyrimidin-4(3H)-one + 2 Orthophosphate (R00425, EC 3.5.4.25). Catalysed by 3,4-dihydroxy 2-butanone 4-phosphate synthase / GTP cyclohydrolase II: ribB (EOV40_008640).
Step 2: 2,5-Diamino-6-(5-phospho-D-ribosylamino)pyrimidin-4(3H)-one => 5-Amino-6-(5'-phosphoribosylamino)uracil. 2,5-Diamino-6-(5-phospho-D-ribosylamino)pyrimidin-4(3H)-one + H2O <=> 5-Amino-6-(5'-phosphoribosylamino)uracil + Ammonia (R03459, EC 3.5.4.26). Catalysed by diaminohydroxyphosphoribosylaminopyrimidine deaminase / 5-amino-6-(5-phosphoribosylamino)uracil reductase: ribD (EOV40_008650).
Step 3: 5-Amino-6-(5'-phosphoribosylamino)uracil => 5-Amino-6-(5'-phospho-D-ribitylamino)uracil. 5-Amino-6-(5'-phospho-D-ribitylamino)uracil + NADP+ <=> 5-Amino-6-(5'-phosphoribosylamino)uracil + NADPH + H+ (R03458, EC 1.1.1.193). Catalysed by diaminohydroxyphosphoribosylaminopyrimidine deaminase / 5-amino-6-(5-phosphoribosylamino)uracil reductase: ribD.
Step 4: 5-Amino-6-(5'-phospho-D-ribitylamino)uracil => 5-Amino-6-(1-D-ribitylamino)uracil. Reaction R07280. No gene is listed for this step.
Step 5: New starting compound: D-Ribulose 5-phosphate => L-3,4-Dihydroxybutan-2-one 4-phosphate. D-Ribulose 5-phosphate <=> L-3,4-Dihydroxybutan-2-one 4-phosphate + Formate (R07281, EC 4.1.99.12). Catalysed by 3,4-dihydroxy 2-butanone 4-phosphate synthase / GTP cyclohydrolase II: ribB.
Step 6: 5-Amino-6-(1-D-ribitylamino)uracil + L-3,4-Dihydroxybutan-2-one 4-phosphate => 6,7-Dimethyl-8-(D-ribityl)lumazine. 5-Amino-6-(1-D-ribitylamino)uracil + L-3,4-Dihydroxybutan-2-one 4-phosphate <=> 6,7-Dimethyl-8-(D-ribityl)lumazine + 2 H2O + Orthophosphate (R04457, EC 2.5.1.78). Catalysed by 6,7-dimethyl-8-ribityllumazine synthase: EOV40_008635.
Step 7: 6,7-Dimethyl-8-(D-ribityl)lumazine => Riboflavin. 2 6,7-Dimethyl-8-(D-ribityl)lumazine <=> Riboflavin + 5-Amino-6-(1-D-ribitylamino)uracil (R00066, EC 2.5.1.9). Catalysed by riboflavin synthase: EOV40_008645.
Step 8: Riboflavin => FMN. ATP + Riboflavin <=> ADP + FMN (R00549, EC 2.7.1.26). Catalysed by riboflavin kinase / FMN adenylyltransferase: EOV40_003450.
Step 9: FMN => FAD. ATP + FMN <=> Diphosphate + FAD (R00161, EC 2.7.7.2). Catalysed by riboflavin kinase / FMN adenylyltransferase: EOV40_003450.

[Further reactions]
FMN => Riboflavin. FMN + H2O <=> Riboflavin + Orthophosphate (R00548, EC 3.1.3.2). Catalysed by 4-phytase / acid phosphatase: EOV40_001640; acid phosphatase (class A): EOV40_007030.
Reduced FMN => Dimethylbenzimidazole. Reduced FMN + Oxygen <=> Dimethylbenzimidazole + D-Erythrose 4-phosphate + H2O (R09083, EC 1.13.11.79). Catalysed by 5,6-dimethylbenzimidazole synthase: bluB (EOV40_010670).

The pathway described above: Riboflavin metabolism - Acetobacter oryzoeni
KEGG pathway aoy00740
Class: Metabolism > Metabolism of cofactors and vitamins
